Lysine biosynthesis in Candidatus Methanoliparum sp. LAM-1

Genome GCF_020885915.1 (Euryarchaeota); 6 of 12 orthologous groups present.

- MetL1, Aspartate kinase (COG0527; EC 2.7.2.4): LPC15_RS01055 (WP_229234857.1, 481 aa)
  L-aspartate + ATP = 4-phospho-L-aspartate + ADP
- Asd, Aspartate-semialdehyde dehydrogenase (COG0136; EC 1.2.1.11): LPC15_RS02125 (WP_229235069.1, 345 aa)
  L-aspartate 4-semialdehyde + phosphate + NADP(+) = 4-phospho-L-aspartate + NADPH + H(+)
- DapA, 4-hydroxy-tetrahydrodipicolinate synthase (COG0329; EC 4.3.3.7): LPC15_RS00920 (WP_229234836.1, 291 aa)
  L-aspartate 4-semialdehyde + pyruvate = (2S,4S)-4-hydroxy-2,3,4,5-tetrahydrodipicolinate + H2O + H(+)
- DapB, 4-hydroxy-tetrahydrodipicolinate reductase (COG0289; EC 1.17.1.8): LPC15_RS00925 (WP_229234837.1, 255 aa)
  (1) (S)-2,3,4,5-tetrahydrodipicolinate + NAD(+) + H2O = (2S,4S)-4-hydroxy-2,3,4,5-tetrahydrodipicolinate + NADH + H(+). (2) (S)-2,3,4,5-tetrahydrodipicolinate + NADP(+) + H2O = (2S,4S)-4-hydroxy-2,3,4,5-tetrahydrodipicolinate + NADPH + H(+)
- DapF, Diaminopimelate epimerase (COG0253; EC 5.1.1.7): LPC15_RS01375 (WP_229234920.1, 265 aa)
  (2S,6S)-2,6-diaminopimelate = meso-2,6-diaminopimelate
- LysA, Diaminopimelate decarboxylase (COG0019; EC 4.1.1.20): LPC15_RS01370 (WP_229234919.1, 424 aa), LPC15_RS06660 (WP_229234617.1, 453 aa)
  meso-2,6-diaminopimelate + H(+) = L-lysine + CO2
Not found in this genome: DapD (COG2171), AbgB (COG1473), ARO8 (COG1167), LysX (COG0189), Lys2b (COG3320), Saccharopine reductase (COG1748)
